One subsystem of Roseitalea-porphyridii (paromita98/RECONSTRUCTION-OF-GENOME-SCALE-METABOLIC-MODEL), a genome-scale metabolic model of Roseitalea porphyridii: 7 reactions and 3 genes.

- H+ + 2 Pyruvate -> CO2 + ALCTT in the cytosol. pyruvate:pyruvate acetaldehydetransferase (decarboxylating) (EC 2.2.1.6, 4.1.3.18), encoded by NZ_CP036532_1_2675862_2674126 or NZ_CP036532_1_3106745_3105153.
- ALCTT + TPP <-> Pyruvate + 2-Hydroxyethyl-ThPP in the cytosol. 2-Acetolactate pyruvate-lyase (carboxylating) (EC 2.2.1.6, 4.1.3.18), encoded by NZ_CP036532_1_2675862_2674126 or NZ_CP036532_1_3106745_3105153.
- H+ + Pyruvate + TPP -> CO2 + 2-Hydroxyethyl-ThPP in the cytosol. pyruvate:thiamin diphosphate acetaldehydetransferase (decarboxylating) (EC 2.2.1.6, 4.1.3.18), encoded by (NZ_CP036532_1_2675862_2674126 or NZ_CP036532_1_3106745_3105153) and NZ_CP036532_1_907990_908997.
- 2-Hydroxyethyl-ThPP + 2-Oxobutyrate <-> TPP + 2-Aceto-2-hydroxybutanoate in the cytosol. (S)-2-Aceto-2-hydroxybutanoate pyruvate-lyase (carboxylating) (EC 2.2.1.6, 4.1.3.18), encoded by NZ_CP036532_1_2675862_2674126 or NZ_CP036532_1_3106745_3105153.
- TPP + (2S)-2-hydroxy-2-methyl-3-oxobutanoate <-> Pyruvate + 2-Hydroxyethyl-ThPP in the cytosol. (S)-2-Acetolactate pyruvate-lyase (carboxylating) (EC 2.2.1.6, 4.1.3.18), encoded by NZ_CP036532_1_2675862_2674126 or NZ_CP036532_1_3106745_3105153.
- H+ + Pyruvate + 2-Oxobutyrate -> CO2 + 2-Aceto-2-hydroxybutanoate in the cytosol. pyruvate:2-oxobutanoate acetaldehydetransferase (decarboxylating) (EC 2.2.1.6, 4.1.3.18), encoded by NZ_CP036532_1_2675862_2674126 or NZ_CP036532_1_3106745_3105153.
- H+ + 2 Pyruvate -> CO2 + (2S)-2-hydroxy-2-methyl-3-oxobutanoate in the cytosol. pyruvate:pyruvate acetaldehydetransferase (decarboxylating) (EC 2.2.1.6, 4.1.3.18), encoded by NZ_CP036532_1_2675862_2674126 or NZ_CP036532_1_3106745_3105153.

Subsystem: pyruvate fermentation to (R)-acetoin II